EMBL GEMs Streptococcus varani FF10: Membrane bioenergetics
Organism: Streptococcus varani FF10
3 reactions and 2 genes.
The model file names no subsystems; reactions are grouped by the subsystem or pathway that their identifiers have in BiGG, VMH, KEGG or MetaCyc, so a group may be only a fragment of its pathway.

1. FMN reductase  NADPH dependent
   FMN + H+ + NADPH -> NADP+ + Flavin mononucleotide reduced  (cytosol)
   Genes: WP_093650801.1

2. Menaquinol oxidase  71 protons
   2 H+ [cytosol] + 0.5 O2 [cytosol] + Menaquinol 7 [cytosol] -> H2O [cytosol] + 2 H+ [extracellular space] + Menaquinone 7 [cytosol]

3. NADH dehydrogenase  Menaquinone 7  no proton
   H+ + NADH + Menaquinone 7 -> NAD+ + Menaquinol 7  (cytosol)
   Genes: WP_093650289.1

Genes: WP_093650801.1, WP_093650289.1